Organism: Paraclostridium benzoelyticum. Proteins placed by automatic annotation (unreviewed entries).

Sub-pathway: FMN from riboflavin (ATP route)
Step 1 of 1: riboflavin kinase (EC 2.7.1.26); FAD synthase (EC 2.7.7.2). Genes: VN21_02455 (A0A0M3DJR0)
  riboflavin + ATP = FMN + ADP + H(+) [RHEA:14357]
  FMN + ATP + H(+) = FAD + diphosphate [RHEA:17237]

Pathway: FMN biosynthesis (cofactor biosynthesis) in Paraclostridium benzoelyticum.
